Glutathione biosynthesis in Methylomagnum ishizawai

Class: Sulfur metabolism. Proteins placed by automatic annotation (unreviewed entries).

Sub-pathway: glutathione from L-cysteine and L-glutamate
Step 1 of 2: glutamate--cysteine ligase (EC 6.3.2.2). Genes: gshA (SAMN02949497_3228, A0A1Y6D4R6)
  L-cysteine + L-glutamate + ATP = gamma-L-glutamyl-L-cysteine + ADP + phosphate + H(+) [RHEA:13285]
Step 2 of 2: glutathione synthase (EC 6.3.2.3). Genes: gshB (SAMN02949497_1034, A0A1Y6D186)
  gamma-L-glutamyl-L-cysteine + glycine + ATP = glutathione + ADP + phosphate + H(+) [RHEA:13557]
